Phenylalanine metabolism - Williamsia herbipolensis
KEGG pathway whr00360
Organism: Williamsia herbipolensis (Prokaryotes > Bacteria > Actinomycetota > Williamsia)
Projected from a reference pathway through KEGG orthologs, so not all of it need apply to this organism.
Class: Metabolism > Amino acid metabolism

## Trans-cinnamate degradation, trans-cinnamate => acetyl-CoA (module M00545, partly present)
1) trans-Cinnamate => cis-3-(3-Carboxyethenyl)-3,5-cyclohexadiene-1,2-diol. trans-Cinnamate + Oxygen + NADH + H+ <=> cis-3-(3-Carboxyethenyl)-3,5-cyclohexadiene-1,2-diol + NAD+ (R06783, EC 1.14.12.19). Catalysed by 3-phenylpropionate/trans-cinnamate dioxygenase ferredoxin reductase component: OG579_00990.
2) cis-3-(3-Carboxyethenyl)-3,5-cyclohexadiene-1,2-diol => trans-2,3-Dihydroxycinnamate. Reaction R06785. No gene is listed for this step.
3) From the substrate of step 1: trans-Cinnamate => trans-3-Hydroxycinnamate. Reaction R06781. No gene is listed for this step.
4) trans-3-Hydroxycinnamate => trans-2,3-Dihydroxycinnamate. trans-3-Hydroxycinnamate + Oxygen + NADH + H+ <=> trans-2,3-Dihydroxycinnamate + H2O + NAD+ (R06787, EC 1.14.13.127). Catalysed by 3-(3-hydroxy-phenyl)propionate hydroxylase: OG579_15310, OG579_13475, OG579_15280.
5) trans-2,3-Dihydroxycinnamate => 2-Hydroxy-6-ketononatrienedioate. Reaction R06788. No gene is listed for this step.
6) 2-Hydroxy-6-ketononatrienedioate => 2-Hydroxy-2,4-pentadienoate. Reaction R06789. No gene is listed for this step.
7) 2-Hydroxy-2,4-pentadienoate => 4-Hydroxy-2-oxopentanoate. 2-Hydroxy-2,4-pentadienoate + H2O <=> 4-Hydroxy-2-oxopentanoate (R02601, EC 4.2.1.80). Catalysed by 2-keto-4-pentenoate hydratase: OG579_17600.
8) 4-Hydroxy-2-oxopentanoate => Acetaldehyde. Acetaldehyde + Pyruvate <=> 4-Hydroxy-2-oxopentanoate (R00750, EC 4.1.3.39). Catalysed by 4-hydroxy 2-oxovalerate aldolase: dmpG (OG579_17610).
9) Acetaldehyde <=> Acetyl-CoA. Acetaldehyde + CoA + NAD+ <=> Acetyl-CoA + NADH + H+ (R00228, EC 1.2.1.10). Catalysed by acetaldehyde dehydrogenase: OG579_17605.

## Further reactions
* 2-(1,2-Epoxy-1,2-dihydrophenyl)acetyl-CoA <=> 2-Oxepin-2(3H)-ylideneacetyl-CoA (R09837, EC 5.3.3.18). Catalysed by 2-(1,2-epoxy-1,2-dihydrophenyl)acetyl-CoA isomerase: OG579_05355.
* 3-Oxo-5,6-dehydrosuberyl-CoA => 5-Carboxy-2-pentenoyl-CoA. 3-Oxo-5,6-dehydrosuberyl-CoA + CoA <=> 5-Carboxy-2-pentenoyl-CoA + Acetyl-CoA (R09839, EC 2.3.1.223). Catalysed by 2-(1,2-epoxy-1,2-dihydrophenyl)acetyl-CoA isomerase: OG579_05355.
* 5-Carboxy-2-pentenoyl-CoA => (3S)-3-Hydroxyadipyl-CoA. 5-Carboxy-2-pentenoyl-CoA + H2O <=> (3S)-3-Hydroxyadipyl-CoA (R06942, EC 4.2.1.17). Catalysed by enoyl-CoA hydratase: OG579_05745.
* (3S)-3-Hydroxyadipyl-CoA => 3-Oxoadipyl-CoA. (3S)-3-Hydroxyadipyl-CoA + NAD+ <=> 3-Oxoadipyl-CoA + NADH + H+ (R06941, EC 1.1.1.157). Catalysed by 3-hydroxybutyryl-CoA dehydrogenase: OG579_16650, OG579_14670.
* 3-(3-Hydroxyphenyl)propanoic acid => 3-(2,3-Dihydroxyphenyl)propanoate. 3-(3-Hydroxyphenyl)propanoic acid + Oxygen + NADH + H+ <=> 3-(2,3-Dihydroxyphenyl)propanoate + H2O + NAD+ (R06786, EC 1.14.13.127). Catalysed by 3-(3-hydroxy-phenyl)propionate hydroxylase: OG579_15310, OG579_13475, OG579_15280.
* Phenylpropanoate => cis-3-(Carboxy-ethyl)-3,5-cyclo-hexadiene-1,2-diol. Phenylpropanoate + Oxygen + NADH + H+ <=> cis-3-(Carboxy-ethyl)-3,5-cyclo-hexadiene-1,2-diol + NAD+ (R06782, EC 1.14.12.19). Catalysed by 3-phenylpropionate/trans-cinnamate dioxygenase ferredoxin reductase component: OG579_00990.
* Phenylpyruvate <=> L-Phenylalanine. L-Phenylalanine + 2-Oxoglutarate <=> Phenylpyruvate + L-Glutamate (R00694, EC 2.6.1.9). Catalysed by histidinol-phosphate aminotransferase: OG579_04025, hisC (OG579_13615).
* 2-Phenylacetamide => Phenylacetic acid. 2-Phenylacetamide + H2O <=> Phenylacetic acid + Ammonia (R02540, EC 3.5.1.4). Catalysed by amidase: OG579_15730, OG579_19120, OG579_04610, OG579_09580, OG579_09915.
* L-Phenylalanine => 2-Phenylacetamide. L-Phenylalanine + Oxygen <=> 2-Phenylacetamide + CO2 (R00698, EC 1.11.1.21). Catalysed by catalase-peroxidase: katG (OG579_09355), katG (OG579_11935).
* Phenethylamine <=> Phenylacetaldehyde. Phenethylamine + Oxygen + H2O <=> Phenylacetaldehyde + Ammonia + Hydrogen peroxide (R02613, EC 1.4.3.21). Catalysed by primary-amine oxidase: OG579_08755, OG579_15095.
